# Photosynthesis > photophosphorylation > photosystem II > assembly > assembly factor (HCF136)

Organism: Carpinus fangiana
Source: MapMan bin assignment (PLAZA 5.0)

Genes assigned to this bin (1):
- Cfa008738

Identifier: 1.1.1.3.5
Parent bin: Photosynthesis > photophosphorylation > photosystem II > assembly
